IFITM1: predicted functional interactions
Reactome functional interaction network. Organism: Homo sapiens.

- IFITM1 has a predicted functional interaction (classifier score) with IFITM2 (0.88), IFITM3 (0.92), ITCH (0.91), TOLLIP (0.89), VIPR1 (0.89).